Urea degradation in Daedalea quercina L-15889

Class: Nitrogen metabolism. Proteins placed by automatic annotation (unreviewed entries).

Sub-pathway: CO(2) and NH(3) from urea (urease route)
Step 1 of 1: urease (EC 3.5.1.5). Genes: DAEQUDRAFT_722232 (A0A165T9H9)
  urea + 2 H2O + H(+) = hydrogencarbonate + 2 NH4(+) [RHEA:20557]
